Protein lipoylation via endogenous pathway in Anaerospora hongkongensis

Class: Protein modification. Proteins placed by automatic annotation (unreviewed entries).

Sub-pathway: protein N(6)-(lipoyl)lysine from octanoyl-[acyl-carrier-protein]
Step 1 of 2: lipoyl(octanoyl) transferase (EC 2.3.1.181). Genes: lipB (EV210_107194, A0A4R1PZF6)
  octanoyl-[ACP] + L-lysyl-[protein] = N(6)-octanoyl-L-lysyl-[protein] + holo-[ACP] + H(+) [RHEA:17665]
Step 2 of 2: lipoyl synthase (EC 2.8.1.8). Genes: lipA (EV210_109146, A0A4R1PVL6), lipA (EV210_107195, A0A4V2Q8K0)
  [[Fe-S] cluster scaffold protein carrying a second [4Fe-4S](2+) cluster] + N(6)-octanoyl-L-lysyl-[protein] + 2 oxidized [2Fe-2S]-[ferredoxin] + 2 S-adenosyl-L-methionine + 4 H(+) = [[Fe-S] cluster scaffold protein] + N(6)-[(R)-dihydrolipoyl]-L-lysyl-[protein] + 4 Fe(3+) + 2 hydrogen sulfide + 2 5'-deoxyadenosine + 2 L-methionine + 2 reduced [2Fe-2S]-[ferredoxin] [RHEA:16585]
